FAD biosynthesis in Nonlabens marinus S1-08

Class: Cofactor biosynthesis. Proteins placed by automatic annotation (unreviewed entries).

Sub-pathway: FAD from FMN
Step 1 of 1: FAD synthase (EC 2.7.7.2); riboflavin kinase (EC 2.7.1.26). Genes: NMS_0444 (W8VUB4)
  FMN + ATP + H(+) = FAD + diphosphate [RHEA:17237]
  riboflavin + ATP = FMN + ADP + H(+) [RHEA:14357]
